Phospholipid metabolism in Kribbella turkmenica

Class: Lipid metabolism. Proteins placed by automatic annotation (unreviewed entries).

Other members. Genes: pgsA (E1218_27355, A0A4R4WHB1), E1218_22675 (A0A4R4WLZ1)
